Protein lipoylation via endogenous pathway in Macaca mulatta

Class: Protein modification. Proteins placed by automatic annotation (unreviewed entries).

Sub-pathway: protein N(6)-(lipoyl)lysine from octanoyl-[acyl-carrier-protein]
Step 1 of 2: lipoyl(octanoyl) transferase (EC 2.3.1.181). Genes: LIPT2 (F6XJJ8)
  octanoyl-[ACP] + L-lysyl-[protein] = N(6)-octanoyl-L-lysyl-[protein] + holo-[ACP] + H(+) [RHEA:17665]
Step 2 of 2: lipoyl synthase (EC 2.8.1.8). Genes: LIAS (F6RMC6)
  [[Fe-S] cluster scaffold protein carrying a second [4Fe-4S](2+) cluster] + N(6)-octanoyl-L-lysyl-[protein] + 2 oxidized [2Fe-2S]-[ferredoxin] + 2 S-adenosyl-L-methionine + 4 H(+) = [[Fe-S] cluster scaffold protein] + N(6)-[(R)-dihydrolipoyl]-L-lysyl-[protein] + 4 Fe(3+) + 2 hydrogen sulfide + 2 5'-deoxyadenosine + 2 L-methionine + 2 reduced [2Fe-2S]-[ferredoxin] [RHEA:16585]

Not placed at a step:
Other members. Genes: LIAS (H9ESB0), LIPT2 (A0ACM8QTW1)
